Organism: Rattus norvegicus (translated from human by orthology)
Evidence: text mining, prediction, high-throughput screens or automatic expansion of pathway diagrams; not curated as such by hand

Text-mined or predicted regulation:
1. Igf1r (Insulin-like growth factor 1 receptor) acts on [this gene product] [NetworKIN; PMID 17570479]
2. A0A0G2JSI8 regulates transcription of [this gene product] [HTRIdb, RegNetwork, TRED, DoRothEA confidence D; PMID 20610535]
3. A6K7B1 induces transcription of [this gene product] [ExTRI; PMID 21856370]
4. Transcription factors without a cited paper, each regulates transcription of [this gene product]: A0A8I5ZMQ8, A6IBW0, A6JL60, A6JNT8, A6KID6, Cebpb, Chd2, E2f4, E2f6, Ep300, Ets1, Fos, Fosl1, Gata1, Gata2, Hdac8, Irf1, Jun, Jund, Max, Myc, Nfya, Rad21, Spi1, Taf1, Tal1, Tbp, Trim28, Yy1, Zbtb7a [ENCODE-distal]; Egr1 [ENCODE-distal, PAZAR, DoRothEA confidence D]; Esr1 [ENCODE-proximal, PAZAR, DoRothEA confidence D]; Prdm14 [PAZAR, DoRothEA confidence D]; Rxrg [ARACNe-GTEx, KEGG, DoRothEA confidence D]; Tead2 [ReMap, DoRothEA confidence D]

Target: Fabp3
Identifier: P07483
Protein name: Fatty acid-binding protein, heart